Organism: Panicum hallii
Source: MapMan bin assignment (PLAZA 5.0)

Genes assigned to this bin (1):
- Pahal.2G126900

MapMan bin: Protein modification > lipidation > glycophosphatidylinositol (GPI) anchor addition > GPI pre-assembly > mannosyltransferase-I complex > alpha-1,4-mannosyltransferase component PIG-M
Identifier: 18.3.4.1.3.1
Parent bin: Protein modification > lipidation > glycophosphatidylinositol (GPI) anchor addition > GPI pre-assembly > mannosyltransferase-I complex
